One subsystem of EMBL GEMs Caldimicrobium thiodismutans TF1, a genome-scale metabolic model of Caldimicrobium thiodismutans TF1: 10 reactions and 10 genes.
The model file names no subsystems; reactions are grouped by the subsystem or pathway that their identifiers have in BiGG, VMH, KEGG or MetaCyc, so a group may be only a fragment of its pathway.

1. Aspartate kinase, EC 2.7.2.4
   L-Aspartate + ATP <-> 4-Phospho-L-aspartate + ADP  (cytosol)
   Genes: THC_RS07940 [WP_068515830_1]

2. Aspartate-semialdehyde dehydrogenase, EC 1.2.1.11
   L-Aspartate 4-semialdehyde + NADP+ + Phosphate <-> 4-Phospho-L-aspartate + H+ + NADPH  (cytosol)
   Genes: THC_RS03650 [WP_068513496_1]

3. L-allo-threonine dehydrogenase, EC 1.1.1.381
   L-Allo-threonine + NADP+ <-> L-2-Amino-3-oxobutanoate + H+ + NADPH  (cytosol)

4. Diaminopimelate epimerase, EC 5.1.1.7
   LL-2,6-Diaminoheptanedioate <-> Meso-2,6-Diaminoheptanedioate  (cytosol)
   Genes: dapF [WP_068514532_1]

5. Diaminopimelate decarboxylase, EC 4.1.1.20
   Meso-2,6-Diaminoheptanedioate + H+ -> CO2 + L-Lysine  (cytosol)
   Genes: lysA [WP_068515601_1]

6. Homoserine dehydrogenase (NADPH), EC 1.1.1.3
   L-Homoserine + NADP+ <-> L-Aspartate 4-semialdehyde + H+ + NADPH  (cytosol)
   Genes: WP_068516528.1

7. Dihydrodipicolinate synthase
   L-Aspartate 4-semialdehyde + Pyruvate -> 2,3-Dihydrodipicolinate + H+ + 2 H2O  (cytosol)
   Genes: dapA [WP_068514534_1]

8. Dihydrodipicolinate reductase (NADPH), EC 1.3.1.26
   2,3-Dihydrodipicolinate + H+ + NADPH -> NADP+ + 2,3,4,5-Tetrahydrodipicolinate  (cytosol)
   Genes: dapB [WP_068515296_1]

9. Succinyldiaminopimelate transaminase, EC 2.6.1.17
   2-Oxoglutarate + N-Succinyl-LL-2,6-diaminoheptanedioate <-> L-Glutamate + N-Succinyl-2-L-amino-6-oxoheptanedioate  (cytosol)
   Genes: THC_RS04940 [WP_068514186_1] or THC_RS07290 [WP_068515452_1]

10. Threonine synthase, EC 4.2.3.1
   H2O + O-Phospho-L-homoserine -> Phosphate + L-Threonine  (cytosol)
   Genes: thrC [WP_068512080_1] or thrC [WP_068513193_1]

Genes: THC_RS03650, THC_RS07940, lysA, dapF, dapB, dapA, WP_068516528.1, THC_RS04940, THC_RS07290, thrC

Subsystem: Threonine and Lysine Metabolism